Pyruvate metabolism in Enterococcus sulfureus ATCC 49903
Subsystem of EMBL GEMs Enterococcus sulfureus ATCC 49903, a genome-scale metabolic model of Enterococcus sulfureus ATCC 49903. It holds 10 reactions and 10 genes.
The model file names no subsystems; reactions are grouped by the subsystem or pathway that their identifiers have in BiGG, VMH, KEGG or MetaCyc, so a group may be only a fragment of its pathway.

1. Acetate kinase (ACKr), EC 2.7.2.15
   Acetate + ATP <-> Acetyl phosphate + ADP  (cytosol)
   Genes: WP_016186298.1

2. Phosphotransacetylase (PTAr), EC 2.3.1.8
   Acetyl-CoA + Phosphate <-> Acetyl phosphate + CoA  (cytosol)
   Genes: WP_016185877.1

3. D-Lactaldehyde NAD+ oxidoreductase (glutathione-formylating) (LALDO)
   Reduced glutathione + D-Lactaldehyde + NAD+ <-> H+ + (R)-S-Lactoylglutathione + NADH  (cytosol)
   Genes: WP_016186049.1

4. D-lactate dehydrogenase (LDH_D), EC 1.1.1.28
   D-Lactate + NAD+ <-> H+ + NADH + Pyruvate  (cytosol)
   Genes: WP_016185557.1

5. Pyruvate formate lyase (PFL), EC 2.3.1.54
   CoA + Pyruvate -> Acetyl-CoA + Formate  (cytosol)
   Genes: WP_016185353.1 or (WP_016185353.1 and WP_016185354.1)

6. Acetaldehyde dehydrogenase (acetylating) (ACALD), EC 1.2.1.10
   Acetaldehyde + CoA + NAD+ <-> Acetyl-CoA + H+ + NADH  (cytosol)
   Genes: WP_016185136.1

7. Pyruvate Oxidase (2) (POX2)
   H+ + H2O + 1.5 O2 + Phosphate + Pyruvate -> Acetyl phosphate + CO2 + 2 Hydrogen peroxide  (cytosol)
   Genes: WP_016184958.1

8. Oxaloacetate decarboxylase (OAADC), EC 4.1.1.3
   H+ + Oxaloacetate -> CO2 + Pyruvate  (cytosol)
   Genes: WP_016184780.1

9. Alcohol dehydrogenase  reverse rxn  acetaldehyde   ethanol (ALCD2ir), EC 1.1.1.71
   Acetaldehyde + H+ + NADH -> Ethanol + NAD+  (cytosol)
   Genes: WP_016186102.1

10. Alcohol dehydrogenase (ethanol) (ALCD2x), EC 1.1.1.71
   Ethanol + NAD+ <-> Acetaldehyde + H+ + NADH  (cytosol)
   Genes: WP_016186049.1 or WP_016186102.1

Genes: WP_016185136.1, WP_016186298.1, WP_016186102.1, WP_016186049.1, WP_016185557.1, WP_016184780.1, WP_016185353.1, WP_016185354.1, WP_016184958.1, WP_016185877.1